Pathway: Glycolysis / Gluconeogenesis - Spongiibacter nanhainus
KEGG pathway snan00010
Organism: Spongiibacter nanhainus (Prokaryotes > Bacteria > other Gammaproteobacteria > Spongiibacter)
Genes are placed on KEGG's reference pathway by orthology. The organism may not use every step.
Only part of this genome's gene assignments is listed here.
Class: Metabolism > Carbohydrate metabolism

Glycolysis is the process of converting glucose into pyruvate and generating small amounts of ATP (energy) and NADH (reducing power). It is a central pathway that produces important precursor metabolites: six-carbon compounds of glucose-6P and fructose-6P and three-carbon compounds of glycerone-P, glyceraldehyde-3P, glycerate-3P, phosphoenolpyruvate, and pyruvate. Acetyl-CoA, another important precursor metabolite, is produced by oxidative decarboxylation of pyruvate. When the enzyme genes of this pathway are examined in completely sequenced genomes, the reaction steps of three-carbon compounds from glycerone-P to pyruvate form a conserved core module, which is found in almost all organisms and which sometimes contains operon structures in bacterial genomes. Gluconeogenesis is a synthesis pathway of glucose from noncarbohydrate precursors. It is essentially a reversal of glycolysis with minor variations of alternative paths.

Gluconeogenesis, oxaloacetate => fructose-6P (module M00003, complete in this genome)
Step 1: Oxaloacetate => Phosphoenolpyruvate. ATP + Oxaloacetate <=> ADP + Phosphoenolpyruvate + CO2 (R00341, EC 4.1.1.49). Catalysed by phosphoenolpyruvate carboxykinase (ATP): pckA (I6N98_03330), I6N98_17775.
Step 2: Phosphoenolpyruvate <=> 2-Phospho-D-glycerate. 2-Phospho-D-glycerate <=> Phosphoenolpyruvate + H2O (R00658, EC 4.2.1.11). Catalysed by enolase 1/2/3: eno (I6N98_05375).
Step 3: 2-Phospho-D-glycerate <=> 3-Phospho-D-glycerate. Reaction R01518.
Step 4: 3-Phospho-D-glycerate <=> 3-Phospho-D-glyceroyl phosphate. ATP + 3-Phospho-D-glycerate <=> ADP + 3-Phospho-D-glyceroyl phosphate (R01512, EC 2.7.2.3). Catalysed by phosphoglycerate kinase: I6N98_16980.
Step 5: 3-Phospho-D-glyceroyl phosphate <=> D-Glyceraldehyde 3-phosphate. D-Glyceraldehyde 3-phosphate + Orthophosphate + NAD+ <=> 3-Phospho-D-glyceroyl phosphate + NADH + H+ (R01061, EC 1.2.1.12). Catalysed by glyceraldehyde 3-phosphate dehydrogenase (phosphorylating): I6N98_10010.
Step 6: D-Glyceraldehyde 3-phosphate <=> Glycerone phosphate. Reaction R01015.
Step 7: Glycerone phosphate + D-Glyceraldehyde 3-phosphate <=> D-Fructose 1,6-bisphosphate. Reaction R01068.
Step 8: D-Fructose 1,6-bisphosphate => D-Fructose 6-phosphate. D-Fructose 1,6-bisphosphate + H2O <=> D-Fructose 6-phosphate + Orthophosphate (R00762, EC 3.1.3.11). Catalysed by fructose-1,6-bisphosphatase I: I6N98_01880.

Pyruvate oxidation, pyruvate => acetyl-CoA (module M00307, complete in this genome)
Step 1: Pyruvate + Thiamin diphosphate => 2-(alpha-Hydroxyethyl)thiamine diphosphate. Pyruvate + Thiamin diphosphate <=> 2-(alpha-Hydroxyethyl)thiamine diphosphate + CO2 (R00014, EC 1.2.4.1). Catalysed by pyruvate dehydrogenase E1 component: aceE (I6N98_10855).
Step 2: 2-(alpha-Hydroxyethyl)thiamine diphosphate + Enzyme N6-(lipoyl)lysine <=> [Dihydrolipoyllysine-residue acetyltransferase] S-acetyldihydrolipoyllysine + Thiamin diphosphate (R03270, EC 1.2.4.1). Catalysed by pyruvate dehydrogenase E1 component: aceE.
Step 3: [Dihydrolipoyllysine-residue acetyltransferase] S-acetyldihydrolipoyllysine <=> Acetyl-CoA + Enzyme N6-(dihydrolipoyl)lysine. Acetyl-CoA + Enzyme N6-(dihydrolipoyl)lysine <=> CoA + [Dihydrolipoyllysine-residue acetyltransferase] S-acetyldihydrolipoyllysine (R02569, EC 2.3.1.12). Catalysed by pyruvate dehydrogenase E2 component (dihydrolipoyllysine-residue acetyltransferase): aceF (I6N98_10850).
Alternative to steps 1-3: Pyruvate => Acetyl-CoA. Pyruvate + CoA + NAD+ <=> Acetyl-CoA + CO2 + NADH + H+ (R00209, EC 1.2.1.104). Catalysed by pyruvate dehydrogenase E1 component: aceE; dihydrolipoyl dehydrogenase: lpdA (I6N98_08340); pyruvate dehydrogenase E2 component (dihydrolipoyllysine-residue acetyltransferase): aceF. Alternatively: 2 Reduced ferredoxin + Acetyl-CoA + CO2 + 2 H+ <=> 2 Oxidized ferredoxin + Pyruvate + CoA (R01196, EC 1.2.7.11). Catalysed by 2-oxoglutarate/2-oxoacid ferredoxin oxidoreductase subunit alpha: I6N98_13505; 2-oxoglutarate/2-oxoacid ferredoxin oxidoreductase subunit beta: I6N98_13500.
Step 4: Enzyme N6-(dihydrolipoyl)lysine <=> Enzyme N6-(lipoyl)lysine. Enzyme N6-(dihydrolipoyl)lysine + NAD+ <=> Enzyme N6-(lipoyl)lysine + NADH + H+ (R07618, EC 1.8.1.4). Catalysed by dihydrolipoyl dehydrogenase: lpdA.

Glycolysis (Embden-Meyerhof pathway), glucose => pyruvate (module M00001, partly present)
Step 1: alpha-D-Glucose => alpha-D-Glucose 6-phosphate. ATP + alpha-D-Glucose <=> ADP + alpha-D-Glucose 6-phosphate (R01786, EC 2.7.1.2). Catalysed by glucokinase: glk (I6N98_14010).
Step 2: alpha-D-Glucose 6-phosphate <=> D-Fructose 6-phosphate (R13199, EC 5.3.1.9). Catalysed by glucose-6-phosphate isomerase: pgi (I6N98_14185).
Step 3: D-Fructose 6-phosphate => D-Fructose 1,6-bisphosphate. Reaction R00756 or R05805.
Step 4: D-Fructose 1,6-bisphosphate <=> Glycerone phosphate + D-Glyceraldehyde 3-phosphate. Reaction R01068.
Step 5: Glycerone phosphate <=> D-Glyceraldehyde 3-phosphate. Reaction R01015.
Step 6: D-Glyceraldehyde 3-phosphate <=> 3-Phospho-D-glyceroyl phosphate. Reaction R01061 (I6N98_10010), as in step 5 of module M00003.
Step 7: 3-Phospho-D-glyceroyl phosphate <=> 3-Phospho-D-glycerate. Reaction R01512 (I6N98_16980), as in step 4 of module M00003.
Step 8: 3-Phospho-D-glycerate <=> 2-Phospho-D-glycerate. Reaction R01518.
Step 9: 2-Phospho-D-glycerate <=> Phosphoenolpyruvate. Reaction R00658 (eno), as in step 2 of module M00003.
Step 10: Phosphoenolpyruvate => Pyruvate. ATP + Pyruvate <=> ADP + Phosphoenolpyruvate (R00200, EC 2.7.1.40). Catalysed by pyruvate kinase: pyk (I6N98_10740), pyk (I6N98_17520).

Further reactions
beta-D-Glucose => beta-D-Glucose 6-phosphate. ATP + beta-D-Glucose <=> ADP + beta-D-Glucose 6-phosphate (R01600, EC 2.7.1.2). Catalysed by glucokinase: glk.
alpha-D-Glucose 6-phosphate <=> beta-D-Glucose 6-phosphate (R02739, EC 5.3.1.9). Catalysed by glucose-6-phosphate isomerase: pgi.
alpha-D-Glucose 6-phosphate <=> beta-D-Fructose 6-phosphate (R02740, EC 5.3.1.9). Catalysed by glucose-6-phosphate isomerase: pgi.
Pyruvate <=> Phosphoenolpyruvate. ATP + Pyruvate + H2O <=> AMP + Phosphoenolpyruvate + Orthophosphate (R00199, EC 2.7.9.2). Catalysed by pyruvate, water dikinase: ppsA (I6N98_09340).
Acetate => Acetyl-CoA. ATP + Acetate + CoA <=> AMP + Diphosphate + Acetyl-CoA (R00235, EC 6.2.1.1). Catalysed by acetyl-CoA synthetase: acs (I6N98_02545), I6N98_13040.
Acetaldehyde <=> Acetate. Acetaldehyde + NAD+ + H2O <=> Acetate + NADH + H+ (R00710, EC 1.2.1.3). Catalysed by aldehyde dehydrogenase (NAD+): I6N98_04880, I6N98_12635, I6N98_12975, I6N98_13140, I6N98_13255, I6N98_15715.
Acetaldehyde <=> Acetate. Acetaldehyde + NADP+ + H2O <=> Acetate + NADPH + H+ (R00711, EC 1.2.1.-). Catalysed by aldehyde dehydrogenase: I6N98_16355.
Ethanol <=> Acetaldehyde. Ethanol + NAD+ <=> Acetaldehyde + NADH + H+ (R00754, EC 1.1.1.1). Catalysed by S-(hydroxymethyl)glutathione dehydrogenase / alcohol dehydrogenase: I6N98_16730.
D-Glucose 1-phosphate <=> alpha-D-Glucose 6-phosphate (R00959, EC 5.4.2.2). Catalysed by phosphomannomutase / phosphoglucomutase: I6N98_17985.
Ethanol <=> Acetaldehyde. Ethanol + 2 Ferricytochrome c <=> 2 Ferrocytochrome c + Acetaldehyde + 2 H+ (R05198, EC 1.1.2.8). Catalysed by alcohol dehydrogenase (cytochrome c): I6N98_16245, I6N98_16265.

Modules complete in this genome
Glycolysis, core module involving three-carbon compounds (M00002)
Gluconeogenesis, oxaloacetate => fructose-6P (M00003)
Pyruvate oxidation, pyruvate => acetyl-CoA (M00307)
